Cell cycle organisation > organellar DNA replication > genome stability maintenance
Vanilla planifolia, MapMan bin assignment (PLAZA 5.0)

Identifier: 13.5.8
Parent bin: Cell cycle organisation > organellar DNA replication
Child terms with annotated genes: Cell cycle organisation > organellar DNA replication > genome stability maintenance > recombinase (RecA) (5); Cell cycle organisation > organellar DNA replication > genome stability maintenance > RecA-activity effector (RadA) (1); Cell cycle organisation > organellar DNA replication > genome stability maintenance > regulatory factor (MSH1) (1)

Cell cycle organisation > organellar DNA replication > genome stability maintenance > recombinase (RecA) (5):
- HPP92_001651
- HPP92_001673
- HPP92_002720
- HPP92_018677
- HPP92_018693

Cell cycle organisation > organellar DNA replication > genome stability maintenance > RecA-activity effector (RadA) (1):
HPP92_003950

Cell cycle organisation > organellar DNA replication > genome stability maintenance > regulatory factor (MSH1) (1):
- HPP92_015182
